Organism: Cucumis sativus
Source: MapMan bin assignment (MapMan store resource 536)

Genes assigned to this bin (1):
- csav3_3g009570

MapMan bin: Amino acid metabolism > aspartate group amino acid biosynthesis > aspartate-derived amino acids > lysine > hydroxy-tetrahydrodihydrodipicolinate synthase
Identifier: 4.2.2.3.1
Parent bin: Amino acid metabolism > aspartate group amino acid biosynthesis > aspartate-derived amino acids > lysine
